Organism: Eragrostis curvula. Proteins placed by automatic annotation (unreviewed entries).

Sub-pathway: phenylpyruvate from prephenate
Step 1 of 1: prephenate dehydratase (EC 4.2.1.51); arogenate dehydratase (EC 4.2.1.91). Genes: EJB05_10384 (A0A5J9VLS5), EJB05_07065 (A0A5J9WFF9)
  prephenate + H(+) = 3-phenylpyruvate + CO2 + H2O [RHEA:21648]
  L-arogenate + H(+) = L-phenylalanine + CO2 + H2O [RHEA:12536]

Pathway: L-phenylalanine biosynthesis (amino-acid biosynthesis) in Eragrostis curvula.
